Propanoate degradation in Microlunatus phosphovorus NM-1

Class: Organic acid metabolism. Proteins placed by automatic annotation (unreviewed entries).

Member: aconitate hydratase (EC 4.2.1.3). Genes: acnA (MLP_22650, F5XER3)
  citrate = D-threo-isocitrate [RHEA:10336]
Member: methylisocitrate lyase (EC 4.1.3.30). Genes: prpB (MLP_20360, F5XDM7)
  (2S,3R)-3-hydroxybutane-1,2,3-tricarboxylate = pyruvate + succinate [RHEA:16809]
Member: 3-isopropylmalate dehydratase (EC 4.2.1.33). Genes: leuC (MLP_20840, F5XDS5)
  (2R,3S)-3-isopropylmalate = (2S)-2-isopropylmalate [RHEA:32287]
